A KEGG organism pathway
Organism: Mycobacterium tuberculosis H37Rv (Prokaryotes > Bacteria > Actinomycetota > Mycobacterium)
Genes are placed on KEGG's reference pathway by orthology. The organism may not use every step.

## Reaction sequence 1
1. D-Fructose 6-phosphate => D-Glucosamine 6-phosphate. L-Glutamine + D-Fructose 6-phosphate <=> L-Glutamate + D-Glucosamine 6-phosphate (R00768, EC 2.6.1.16). Catalysed by glutamine---fructose-6-phosphate transaminase (isomerizing): RVBD_3436c.
2. D-Glucosamine 6-phosphate <=> alpha-D-Glucosamine 1-phosphate. alpha-D-Glucosamine 1-phosphate <=> D-Glucosamine 6-phosphate (R02060, EC 5.4.2.10). Catalysed by phosphoglucosamine mutase: RVBD_3441c.
3. alpha-D-Glucosamine 1-phosphate => N-Acetyl-alpha-D-glucosamine 1-phosphate. Acetyl-CoA + alpha-D-Glucosamine 1-phosphate <=> CoA + N-Acetyl-alpha-D-glucosamine 1-phosphate (R05332, EC 2.3.1.157). Catalysed by bifunctional UDP-N-acetylglucosamine pyrophosphorylase / glucosamine-1-phosphate N-acetyltransferase: RVBD_1018c.
4. N-Acetyl-alpha-D-glucosamine 1-phosphate => UDP-N-acetyl-alpha-D-glucosamine. UTP + N-Acetyl-alpha-D-glucosamine 1-phosphate <=> Diphosphate + UDP-N-acetyl-alpha-D-glucosamine (R00416, EC 2.7.7.23). Catalysed by bifunctional UDP-N-acetylglucosamine pyrophosphorylase / glucosamine-1-phosphate N-acetyltransferase: RVBD_1018c.
5. UDP-N-acetyl-alpha-D-glucosamine => UDP-N-acetyl-3-(1-carboxyvinyl)-D-glucosamine. Phosphoenolpyruvate + UDP-N-acetyl-alpha-D-glucosamine <=> UDP-N-acetyl-3-(1-carboxyvinyl)-D-glucosamine + Orthophosphate (R00660, EC 2.5.1.7). Catalysed by UDP-N-acetylglucosamine 1-carboxyvinyltransferase: RVBD_1315.
6. UDP-N-acetyl-3-(1-carboxyvinyl)-D-glucosamine => UDP-N-acetylmuramate. UDP-N-acetylmuramate + NAD+ <=> UDP-N-acetyl-3-(1-carboxyvinyl)-D-glucosamine + NADH + H+ (R03191, EC 1.3.1.98). Catalysed by UDP-N-acetylmuramate dehydrogenase: RVBD_0482. Alternatively: UDP-N-acetylmuramate + NADP+ <=> UDP-N-acetyl-3-(1-carboxyvinyl)-D-glucosamine + NADPH + H+ (R03192, EC 1.3.1.98). Catalysed by UDP-N-acetylmuramate dehydrogenase: RVBD_0482.

## Reaction sequence 2
1. alpha-D-Glucose => alpha-D-Glucose 6-phosphate. ATP + alpha-D-Glucose <=> ADP + alpha-D-Glucose 6-phosphate (R01786, EC 2.7.1.2). Catalysed by glucokinase: RVBD_0650. Alternatively: Polyphosphate + alpha-D-Glucose <=> Polyphosphate + alpha-D-Glucose 6-phosphate (R02189, EC 2.7.1.63). Catalysed by polyphosphate glucokinase: RVBD_2702.
2. alpha-D-Glucose 6-phosphate <=> D-Glucose 1-phosphate. D-Glucose 1-phosphate <=> alpha-D-Glucose 6-phosphate (R00959, EC 5.4.2.2). Catalysed by phosphoglucomutase: RVBD_3068c.
3. D-Glucose 1-phosphate <=> UDP-glucose. UTP + D-Glucose 1-phosphate <=> Diphosphate + UDP-glucose (R00289, EC 2.7.7.9). Catalysed by UTP--glucose-1-phosphate uridylyltransferase: RVBD_0993.

## Reaction sequence 3
1. D-Fructose 6-phosphate <=> D-Mannose 6-phosphate. D-Mannose 6-phosphate <=> D-Fructose 6-phosphate (R00772, EC 5.3.1.8). Catalysed by mannose-6-phosphate isomerase: RVBD_3255c.
2. D-Mannose 6-phosphate <=> D-Mannose 1-phosphate (R01818, EC 5.4.2.8). Catalysed by phosphomannomutase: RVBD_3257c, RVBD_3308.
3. D-Mannose 1-phosphate <=> GDP-mannose. GTP + D-Mannose 1-phosphate <=> Diphosphate + GDP-mannose (R00885, EC 2.7.7.13). Catalysed by mannose-1-phosphate guanylyltransferase: RVBD_3264c.

## Reaction sequence 4
1. alpha-D-Galactose => alpha-D-Galactose 1-phosphate. ATP + alpha-D-Galactose <=> ADP + alpha-D-Galactose 1-phosphate (R01092, EC 2.7.1.6). Catalysed by galactokinase: RVBD_0620.
2. alpha-D-Galactose 1-phosphate <=> UDP-alpha-D-galactose. UDP-glucose + alpha-D-Galactose 1-phosphate <=> D-Glucose 1-phosphate + UDP-alpha-D-galactose (R00955, EC 2.7.7.12). Catalysed by UDPglucose--hexose-1-phosphate uridylyltransferase: RVBD_0618, RVBD_0619.

## Reaction sequence 5
1. UDP-glucose <=> UDP-alpha-D-galactose (R00291, EC 5.1.3.2). Catalysed by UDP-glucose 4-epimerase: RVBD_0501, RVBD_3634c.
2. UDP-alpha-D-galactose <=> UDP-alpha-D-galactofuranose (R00505, EC 5.4.99.9). Catalysed by UDP-galactopyranose mutase: RVBD_3809c.

## Further reactions
- UDP-glucose => UDP-glucuronate. UDP-glucose + H2O + 2 NAD+ <=> UDP-glucuronate + 2 NADH + 2 H+ (R00286, EC 1.1.1.22). Catalysed by UDPglucose 6-dehydrogenase: RVBD_0322.
- N-Acetyl-D-glucosamine 6-phosphate => D-Glucosamine 6-phosphate. N-Acetyl-D-glucosamine 6-phosphate + H2O <=> D-Glucosamine 6-phosphate + Acetate (R02059, EC 3.5.1.25). Catalysed by N-acetylglucosamine-6-phosphate deacetylase: RVBD_3332.
- Chitobiose => N-Acetyl-D-glucosamine. Chitobiose + H2O <=> 2 N-Acetyl-D-glucosamine (R00022, EC 3.2.1.52). Catalysed by beta-N-acetylhexosaminidase: RVBD_0237.
- alpha-D-Glucose 6-phosphate <=> beta-D-Fructose 6-phosphate (R02740, EC 5.3.1.9). Catalysed by glucose-6-phosphate isomerase: RVBD_0946c.
- alpha-D-Glucose 6-phosphate <=> D-Fructose 6-phosphate (R13199, EC 5.3.1.9). Catalysed by glucose-6-phosphate isomerase: RVBD_0946c.
- D-Glucose 1-phosphate <=> ADP-glucose. ATP + D-Glucose 1-phosphate <=> Diphosphate + ADP-glucose (R00948, EC 2.7.7.27). Catalysed by glucose-1-phosphate adenylyltransferase: RVBD_1213.
- D-Glucose 1-phosphate => dTDP-glucose. dTTP + D-Glucose 1-phosphate <=> Diphosphate + dTDP-glucose (R02328, EC 2.7.7.24). Catalysed by glucose-1-phosphate thymidylyltransferase: RVBD_0334.
- UDP-L-arabinose <=> UDP-L-arabinofuranose (R09009, EC 5.4.99.9). Catalysed by UDP-galactopyranose mutase: RVBD_3809c.

## Compounds on the reference map, across all species
UDP-glucose; D-Glucose; UDP-N-acetyl-alpha-D-glucosamine; UDP-alpha-D-galactose; D-Fructose 6-phosphate; D-Fructose; GDP-mannose; D-Glucose 1-phosphate; N-Acetyl-D-glucosamine; D-Mannose; UDP-glucuronate; D-Xylose; UDP-D-xylose; D-Glucuronate; UDP-N-acetyl-D-galactosamine; D-Arabinose; L-Arabinose; alpha-D-Glucose; D-Mannose 6-phosphate; GDP-L-fucose; D-Glucosamine; D-Galacturonate; D-Glucosamine 6-phosphate; N-Acetyl-D-glucosamine 6-phosphate; GDP-glucose; alpha-D-Galactose 1-phosphate; Chitin; ADP-glucose; CDP-glucose; UDP-D-galacturonate; D-Mannose 1-phosphate; N-Acetyl-D-mannosamine; alpha-D-Glucose 6-phosphate; Pectin; Chitosan; dTDP-glucose; UDP-L-arabinose; GDP-D-mannuronate; alpha-D-Galactose; L-Fucose; UDP-N-acetylmuramate; N-Acetyl-D-galactosamine; UDP-N-acetyl-D-mannosamine; UDP-apiose; Chitobiose; D-Galactosamine; GDP-L-galactose; 1,4-beta-D-Xylan; Arabinan; N-Acetylmuramate; L-Fucose 1-phosphate; UDP-alpha-D-galactofuranose; alpha-D-Xylose 1-phosphate; beta-L-Arabinose 1-phosphate; 1-Phospho-alpha-D-galacturonate; N-Acetyl-D-mannosamine 6-phosphate; N-Acetyl-alpha-D-glucosamine 1-phosphate; UDP-N-acetyl-3-(1-carboxyvinyl)-D-glucosamine; D-Glucuronate 1-phosphate; D-Glucosaminide; alpha-D-Glucosamine 1-phosphate; N-Acetyl-D-galactosamine 6-phosphate; D-Galactosamine 6-phosphate; UDP-6-sulfoquinovose; GDP-L-gulose; alpha-D-Arabinopyranose 1-phosphate; N-Acetylmuramic acid 6-phosphate; GDP-D-arabinopyranose; N-Acetyl-alpha-D-galactosamine 1-phosphate; UDP-L-arabinofuranose; 1,6-Anhydro-N-acetyl-beta-muramate; N-Acetylmuramic acid alpha-1-phosphate; alpha-D-Galactosamine 1-phosphate

The pathway described above: Amino sugar and nucleotide sugar metabolism - Mycobacterium tuberculosis H37Rv
KEGG pathway mtv00520
Class: Metabolism > Glycan biosynthesis and metabolism

## Modules complete in this genome
- UDP-Glc biosynthesis, Glc => UDP-Glc (M00549)
- UDP-Gal biosynthesis, Gal => UDP-Gal (M00554)
- UDP-GlcNAc biosynthesis, prokaryotes, Fru-6P => UDP-GlcNAc (M00909)
- UDP-MurNAc biosynthesis, Fru-6P => UDP-MurNAc (M00995)
- UDP-Galf biosynthesis, UDP-Glc => UDP-Galf (M01004)
- GDP-Man biosynthesis, Fru-6P => GDP-Man (M01000)

## Related pathways
- Glycolysis / Gluconeogenesis; Pentose and glucuronate interconversions; Fructose and mannose metabolism; Galactose metabolism; Ascorbate and aldarate metabolism; Starch and sucrose metabolism; Streptomycin biosynthesis; Polyketide sugar unit biosynthesis; Acarbose and validamycin biosynthesis; Biosynthesis of various nucleotide sugars; Peptidoglycan biosynthesis
